Protein sumoylation in Talaromyces amestolkiae

Class: Protein modification. Proteins placed by automatic annotation (unreviewed entries).

Other members. Genes: BHQ10_005505 (A0A364L107), BHQ10_005853 (A0A364L287), BHQ10_008067 (A0A364L8B3)
